Clade-specific metabolism > Brassicaceae > glucosinolate biosynthesis > methylthioalkylmalate dehydrogenase (IPMDH)
Elaeis guineensis, MapMan bin assignment (PLAZA 5.0)

Identifier: 30.1.1.4
Parent bin: Clade-specific metabolism > Brassicaceae > glucosinolate biosynthesis

Genes assigned to this bin (1):
- p5.00_sc00108_p0012
